Carbohydrate-active enzymes of one genome, by CAZy family (locus or protein name [GenBank protein]).
Glycoside Hydrolases (GH) in 44 proteins; GlycosylTransferases (GT) in 35 proteins; Polysaccharide Lyases (PL) in 7 proteins; Carbohydrate Esterases (CE) in 6 proteins; Auxiliary Activitys (AA) in 2 proteins; Carbohydrate-Binding Modules (CBM) in 12 proteins

GH1 (1): KD3_29640 (BglA) [BFI54696.1]
GH2 (1): KD3_16670 (LacZ) [BFI53399.1]
GH3 (3): KD3_16320 (NagZ) [BFI53364.1]; KD3_05380 [BFI52270.1]; KD3_32190 (BglB) [BFI54951.1]
GH4 (1): KD3_02060 [BFI51938.1]
GH5 (1): KD3_07330 [BFI52465.1]
GH8 (1): KD3_01010 (BcsZ) [BFI51833.1]
GH13 (2): KD3_00150 (MalS) [BFI51747.1]; KD3_04100 (TreC) [BFI52142.1]
GH18+CBM12 (1): KD3_06390 (ChiC) [BFI52371.1]
GH19 (2): KD3_29300 [BFI54662.1]; KD3_20130 [BFI53745.1]
GH20 (1): KD3_31390 (ChB) [BFI54871.1]
GH23 (6): KD3_28980 [BFI54630.1]; KD3_12030 (MltF) [BFI52935.1]; KD3_08880 (MltC) [BFI52620.1]; KD3_17390 [BFI53471.1]; KD3_22690 [BFI54001.1]; KD3_36860 (SlT) [BFI55418.1]
GH23+CBM50+CBM50 (1): KD3_11130 (MltD) [BFI52845.1]
GH24 (2): KD3_22880 [BFI54020.1]; KD3_23890 [BFI54121.1]
GH31 (1): KD3_09890 [BFI52721.1]
GH36 (1): KD3_25630 (RafA) [BFI54295.1]
GH42 (1): KD3_09850 (BgaB) [BFI52717.1]
GH53 (1): KD3_09840 [BFI52716.1]
GH73 (1): KD3_24870 (FlgJ) [BFI54219.1]
GH77 (1): KD3_01660 (MalQ) [BFI51898.1]
GH94 (1): KD3_05310 [BFI52263.1]
GH102 (1): KD3_10570 (MltA) [BFI52789.1]
GH103 (2): KD3_14100 (MltB) [BFI53142.1]; KD3_20790 [BFI53811.1]
GH105 (1): KD3_09980 [BFI52730.1]
GH130 (1): KD3_15750 [BFI53307.1]
GH154 (1): KD3_09950 [BFI52727.1]
GH186 (1): KD3_15960 (MdoG) [BFI53328.1]
GH192 (1): KD3_05290 [BFI52261.1]
GHnc (2): KD3_08450 [BFI52577.1]; KD3_07560 [BFI52488.1]
GT1 (1): KD3_21700 [BFI53902.1]
GT2 (7): KD3_02240 [BFI51956.1]; KD3_42410 (KdtX) [BFI55973.1]; KD3_15970 (MdoH) [BFI53329.1]; KD3_21970 (HmsR) [BFI53929.1]; KD3_21720 [BFI53904.1]; KD3_17560 (ArnC) [BFI53488.1]; KD3_32740 (WbcC) [BFI55006.1]
GT4 (2): KD3_32730 (fragment) [BFI55005.1]; KD3_32700 [BFI55002.1]
GT5 (1): KD3_01560 (GlgA) [BFI51888.1]
GT9 (4): KD3_02230 [BFI51955.1]; KD3_42390 (RfaC) [BFI55971.1]; KD3_37270 [BFI55459.1]; KD3_42380 (RfaF) [BFI55970.1]
GT19 (1): KD3_10900 (LpxB) [BFI52822.1]
GT25 (1): KD3_27610 [BFI54493.1]
GT26 (1): KD3_41230 (WecG) [BFI55855.1]
GT28 (1): KD3_35950 (MurG) [BFI55327.1]
GT30 (1): KD3_42400 (KdtA) [BFI55972.1]
GT35 (2): KD3_01650 (MalP) [BFI51897.1]; KD3_01570 (GlgP) [BFI51889.1]
GT41 (1): KD3_34000 (HmwC) [BFI55132.1]
GT51 (4): KD3_01840 (MrcA) [BFI51916.1]; KD3_35460 (B0149) [BFI55278.1]; KD3_32060 (PbpC) [BFI54938.1]; KD3_04500 (MtgA) [BFI52182.1]
GT56 (1): KD3_41250 (WecF) [BFI55857.1]
GT60 (1): KD3_14150 [BFI53147.1]
GT83 (1): KD3_17590 (ArnT) [BFI53491.1]
GT108 (1): KD3_15760 [BFI53308.1]
GT119 (2): KD3_31670 (RodA) [BFI54899.1]; KD3_35960 (FtsW) [BFI55328.1]
GT120 (1): KD3_41240 (WzyE) [BFI55856.1]
GT121 (1): KD3_37260 [BFI55458.1]
PL2 (2): KD3_01040 (PelY) [BFI51836.1]; KD3_17280 (KdgC) [BFI53460.1]
PL8 (1): KD3_10090 [BFI52741.1]
PL17 (1): KD3_38100 [BFI55542.1]
PL22 (1): KD3_17180 (OgL) [BFI53450.1]
PL38 (2): KD3_38040 [BFI55536.1]; KD3_38090 [BFI55541.1]
CE4 (1): KD3_11190 [BFI52851.1]
CE4+GH153 (1): KD3_21980 (HmsF) [BFI53930.1]
CE8 (1): KD3_37120 [BFI55444.1]
CE9 (2): KD3_31450 (NagA) [BFI54877.1]; KD3_10000 (Naga2) [BFI52732.1]
CE11 (1): KD3_35890 (LpxC) [BFI55321.1]
AA10 (1): KD3_33820 [BFI55114.1]
AA10+CBM12 (1): KD3_06380 [BFI52370.1]
CBM12 (1): KD3_39420 [BFI55674.1]
CBM32 (1): KD3_01050 [BFI51837.1]
CBM34+GH13 (1): KD3_33580 (MalZ) [BFI55090.1]
CBM48+GH13 (2): KD3_01540 (GlgX) [BFI51886.1]; KD3_01530 (GlgB) [BFI51885.1]
CBM50 (3): KD3_35090 (NlpD) [BFI55241.1]; KD3_07990 [BFI52531.1]; KD3_20970 [BFI53829.1]
CBM50+CBM50 (1): KD3_38840 [BFI55616.1]

Together, these records describe Yersinia pseudotuberculosis KD3.